Trehalose biosynthesis in Bradyrhizobium huanghuaihaiense

Class: Glycan biosynthesis. Proteins placed by automatic annotation (unreviewed entries).

Member: trehalose-phosphatase (EC 3.1.3.12). Genes: IQ16_03591 (A0A562RN09)
  alpha,alpha-trehalose 6-phosphate + H2O = alpha,alpha-trehalose + phosphate [RHEA:23420]
Other members. Genes: IQ16_03079 (A0A562RQX1)
